Organism: Lotus japonicus
Source: MapMan bin assignment (MapMan store resource 543)

Photoreceptor (2):
lotjagi1g1v0322900, lotjagi4g1v0411800

Transcriptional regulator (2):
lotjagi3g1v0082400, lotjagi6g1v0183200

MapMan bin: External stimuli response > light > UV-B light
Identifier: 26.1.3
Parent bin: External stimuli response > light
Child terms with annotated genes: External stimuli response > light > UV-B light > photoreceptor (UVR8) (2); External stimuli response > light > UV-B light > transcriptional regulator (HY5) (2)
